# Protein modification > phosphorylation > atypical protein kinase (ABC1)

Organism: Lactuca sativa
Source: MapMan bin assignment (PLAZA 5.0)

Genes assigned to this bin (24):
Lsat_1_v5_gn_0_5300, Lsat_1_v5_gn_1_122220, Lsat_1_v5_gn_1_29520, Lsat_1_v5_gn_2_126721, Lsat_1_v5_gn_2_43101, Lsat_1_v5_gn_2_67600, Lsat_1_v5_gn_3_23500, Lsat_1_v5_gn_4_78801, Lsat_1_v5_gn_5_153581, Lsat_1_v5_gn_5_60380, Lsat_1_v5_gn_5_61080, Lsat_1_v5_gn_5_81981, Lsat_1_v5_gn_6_100021, Lsat_1_v5_gn_6_15541, Lsat_1_v5_gn_7_20501, Lsat_1_v5_gn_7_20521, Lsat_1_v5_gn_7_20581, Lsat_1_v5_gn_7_96461, Lsat_1_v5_gn_8_112060, Lsat_1_v5_gn_8_12281, Lsat_1_v5_gn_8_167141, Lsat_1_v5_gn_8_25661, Lsat_1_v5_gn_9_103561, Lsat_1_v5_gn_9_68761

Identifier: 18.4.22
Parent bin: Protein modification > phosphorylation
